One subsystem of EMBL GEMs Propionivibrio dicarboxylicus DSM 5885, a genome-scale metabolic model of Propionivibrio dicarboxylicus DSM 5885: 33 reactions and 11 genes.
The model file names no subsystems; reactions are grouped by the subsystem or pathway that their identifiers have in BiGG, VMH, KEGG or MetaCyc, so a group may be only a fragment of its pathway.

1. 3-methylbutanoic acid transport via diffusion (extracellular to periplasm)
   3-Methylbutanoic acid [extracellular space] ⇌ 3-Methylbutanoic acid [periplasm]
   Genes: WP_091932538.1 or WP_091938512.1

2. 4-Hydroxybenzoate transport (extracellular)
   4-Hydroxybenzoate [extracellular space] ⇌ 4-Hydroxybenzoate [periplasm]
   Genes: WP_091932538.1 or WP_091938512.1

3. Arsenate transporter (extracellular to periplasm)
   Arsenate [extracellular space] ⇌ Arsenate [periplasm]
   Genes: WP_091932538.1 or WP_091938512.1

4. Benzoate transport via diffusion (extracellular to periplasm)
   Benzoate [extracellular space] ⇌ Benzoate [periplasm]
   Genes: WP_091932538.1 or WP_091938512.1

5. CHOLS LPAREN ex RPAREN
   Choline sulfate [extracellular space] ⇌ Choline sulfate [periplasm]
   Genes: WP_091936314.1

6. Chloramphenicol transport via TolC system
   Chloramphenicol [periplasm] + H+ [periplasm] → H+ [cytosol] + Chloramphenicol [extracellular space]
   Genes: (WP_091932170.1 and WP_091938207.1 and WP_091938209.1) or (WP_091938207.1 and WP_091938209.1 and WP_091940162.1)

7. Cromate transport via diffusion (extracellular to periplasm)
   Chromate [extracellular space] ⇌ Chromate [periplasm]
   Genes: WP_091932538.1 or WP_091938512.1

8. Deoxyadenosine transport via diffusion (extracellular to periplasm)
   Deoxyadenosine [extracellular space] ⇌ Deoxyadenosine [periplasm]

9. Fatty acid (dodecanoate) transport via facilitated irreversible diffusion (extracellular to periplasm)
   Dodecanoate (n-C12:0) [extracellular space] → Dodecanoate (n-C12:0) [periplasm]
   Genes: WP_091940372.1

10. Doxorubicin transport via TolC system
   Doxorubicin [periplasm] + H+ [periplasm] → H+ [cytosol] + Doxorubicin [extracellular space]
   Genes: (WP_091932170.1 and WP_091938207.1 and WP_091938209.1) or (WP_091938207.1 and WP_091938209.1 and WP_091940162.1)

11. Fe-enterobactin transport via ton system (extracellular)
   Fe-enterobactin [extracellular space] + H+ [periplasm] → H+ [cytosol] + Fe-enterobactin [periplasm]

12. Fusidic acid transport via TolC system
   Fusidic acid [periplasm] + H+ [periplasm] → H+ [cytosol] + Fusidic acid [extracellular space]
   Genes: (WP_091932170.1 and WP_091938207.1 and WP_091938209.1) or (WP_091938207.1 and WP_091938209.1 and WP_091940162.1)

13. Guanine transport via diffusion (extracellular to periplasm)
   Guanine [extracellular space] ⇌ Guanine [periplasm]
   Genes: WP_091932538.1 or WP_091938512.1

14. Hexadecanoate transport via facilitated irreversible diffusion (extracellular to periplasm)
   Hexadecanoate (n-C16:0) [extracellular space] → Hexadecanoate (n-C16:0) [periplasm]
   Genes: WP_091940372.1

15. Hexadecenoate transport via facilitated irreversible diffusion (extracellular to periplasm)
   Hexadecenoate (n-C16:1) [extracellular space] → Hexadecenoate (n-C16:1) [periplasm]
   Genes: WP_091940372.1

16. 4-hydroxyphenylacetate transport via diffusion (extracellular to periplasm)
   4-Hydroxyphenylacetate [extracellular space] ⇌ 4-Hydroxyphenylacetate [periplasm]
   Genes: WP_091938871.1 or WP_091938934.1 or WP_091939908.1

17. Inosine transport via diffusion (extracellular to periplasm)
   Inosine [extracellular space] ⇌ Inosine [periplasm]

18. KDO(2)-lipid IV A transport via vector (periplasm to extracellular)
   KDO(2)-lipid IV(A) [periplasm] → KDO(2)-lipid IV(A) [extracellular space]

19. Minocycline transport via TolC system
   H+ [periplasm] + Minocycline [periplasm] → H+ [cytosol] + Minocycline [extracellular space]
   Genes: (WP_091932170.1 and WP_091938207.1 and WP_091938209.1) or (WP_091938207.1 and WP_091938209.1 and WP_091940162.1)

20. Octadecanoate transport via facilitated irreversible diffusion (extracellular to periplasm)
   Octadecanoate (n-C18:0) [extracellular space] → Octadecanoate (n-C18:0) [periplasm]
   Genes: WP_091940372.1

21. Octadecenoate (n-C18:1) transport via facilitated irreversible diffusion (extracellular to periplasm)
   Octadecenoate (n-C18:1) [extracellular space] → Octadecenoate (n-C18:1) [periplasm]
   Genes: WP_091940372.1

22. Oxalate:Formate antiporter (extracellular to periplasm)
   Oxalate [extracellular space] ⇌ Oxalate [periplasm]
   Genes: WP_091932538.1 or WP_091938512.1

23. Protoheme transport irreversible out via diffusion (periplasm to extracellular)
   Protoheme [periplasm] → Protoheme [extracellular space]

24. Salmochelin S4 Fe III transport via ton system extracellular
   H+ [periplasm] + Salmochelin-S4-Fe-III [extracellular space] → H+ [cytosol] + Salmochelin-S4-Fe-III [periplasm]

25. Toluene  outer membrane porin transport
   Toluene [extracellular space] ⇌ Toluene [periplasm]
   Genes: WP_091932538.1 or WP_091938512.1

26. Tetradecanoate transport via facilitated irreversible diffusion (extracellular to periplasm)
   Tetradecanoate (n-C14:0) [extracellular space] → Tetradecanoate (n-C14:0) [periplasm]
   Genes: WP_091940372.1

27. Tetradecenoate transport via facilitated irreversible diffusion (extracellular to periplasm)
   Tetradecenoate (n-C14:1) [extracellular space] → Tetradecenoate (n-C14:1) [periplasm]
   Genes: WP_091940372.1

28. Tetracycline transport via TolC system
   H+ [periplasm] + Tetracycline [periplasm] → H+ [cytosol] + Tetracycline [extracellular space]
   Genes: (WP_091932170.1 and WP_091938207.1 and WP_091938209.1) or (WP_091938207.1 and WP_091938209.1 and WP_091940162.1)

29. Uridine transport via diffusion (extracellular to periplasm)
   Uridine [extracellular space] ⇌ Uridine [periplasm]

30. Novobiocin transport via diffusion (extracellular to periplasm)
   Novobiocin [extracellular space] ⇌ Novobiocin [periplasm]
   Genes: none (spontaneous)

31. Novobiocin transport via TolC system
   H+ [periplasm] + Novobiocin [periplasm] → H+ [cytosol] + Novobiocin [extracellular space]
   Genes: (WP_091932170.1 and WP_091938207.1 and WP_091938209.1) or (WP_091938207.1 and WP_091938209.1 and WP_091940162.1)

32. Rifampin transport via diffusion (extracellular to periplasm)
   Rifampin [extracellular space] ⇌ Rifampin [periplasm]
   Genes: none (spontaneous)

33. Rifampin transport via TolC system
   H+ [periplasm] + Rifampin [periplasm] → H+ [cytosol] + Rifampin [extracellular space]
   Genes: (WP_091932170.1 and WP_091938207.1 and WP_091938209.1) or (WP_091938207.1 and WP_091938209.1 and WP_091940162.1)

Subsystem: Transport, Outer Membrane